L-cysteine biosynthesis in Sedimenticola selenatireducens

Class: Amino-acid biosynthesis. Proteins placed by automatic annotation (unreviewed entries).

Sub-pathway: L-cysteine from L-serine
Step 2 of 2: cysteine synthase (EC 2.5.1.47). Genes: cysM (FHP88_16645, A0A557RZC5), cysK (FHP88_04565, A0A557SH41)
  O-acetyl-L-serine + hydrogen sulfide = L-cysteine + acetate [RHEA:14829]
